External stimuli response > pathogen > pattern-triggered immunity (PTI) network > fungal elicitor response > chitin receptor protein kinase (CEBiP)
Elaeis guineensis, MapMan bin assignment (PLAZA 5.0)

Identifier: 26.9.1.2.2
Parent bin: External stimuli response > pathogen > pattern-triggered immunity (PTI) network > fungal elicitor response

Genes assigned to this bin (2):
- p5.00_sc00014_p0157
- p5.00_sc00191_p0008
